LPS O-antigen biosynthesis in Aliikangiella marina

Class: Bacterial outer membrane biogenesis. Proteins placed by automatic annotation (unreviewed entries).

Member: dTDP-4-dehydrorhamnose reductase (EC 1.1.1.133). Genes: rfbD (FLL45_06360, A0A545TBI3)
  dTDP-beta-L-rhamnose + NADP(+) = dTDP-4-dehydro-beta-L-rhamnose + NADPH + H(+) [RHEA:21796]
